One subsystem of phaeogem Halopteris paniculata, a genome-scale metabolic model of Halopteris paniculata: 3 reactions and 3 genes.

1. Xylitol:NADP+ 4-oxidoreductase (L-xylulose-forming)
   xylitol + NADP+ ⇌ L-xylulose + NADPH + H+  (cytosol)
   Genes: (H_paniculata_contig12710_1700_1) or (H_paniculata_contig14448_2674_1) or (H_paniculata_contig14448_2674_1 and H_paniculata_contig12710_1700_1)

2. RXN-14693
   D-glucopyranuronate ⇌ aldehydo-D-glucuronate  (cytosol)

3. L-Gulonate:NADP+ 6-oxidoreductase
   aldehydo-D-glucuronate + NADPH + H+ → L-gulonate + NADP+  (cytosol)
   Genes: H_paniculata_contig3234_8711_1

Genes: H_paniculata_contig3234_8711_1, H_paniculata_contig12710_1700_1, H_paniculata_contig14448_2674_1

Subsystem: D-glucuronate degradation I